Organism: Mus musculus (translated from human by orthology)
Evidence: text mining, prediction, high-throughput screens or automatic expansion of pathway diagrams; not curated as such by hand

Text-mined or predicted regulation:
- Transcription factors without a cited paper, each regulates transcription of [this gene product]: Cbx2 [ReMap, DoRothEA confidence D]; Cebpa, Ctcf, E2f1, Fos, Gata3, Stat1 [PAZAR, DoRothEA confidence D]

Target: Ccdc73
Identifier: Q8CDM4
Protein name: Coiled-coil domain-containing protein 73